MapMan bin: Cellular respiration > tricarboxylic acid cycle > succinate dehydrogenase complex > components > component SDH5
Species: Secale cereale
Database: MapMan bin assignment (PLAZA 5.0)
Identifier: 2.3.6.1.5
Parent bin: Cellular respiration > tricarboxylic acid cycle > succinate dehydrogenase complex > components

Genes assigned to this bin (3):
- GWHGASIY008736
- GWHGASIY022331
- GWHGASIY042787
